One subsystem of AGORA2 Rhodococcus equi 103S, a genome-scale metabolic model of Rhodococcus equi 103S, version 2.01: 13 reactions and 37 genes.

1. 2-Hydroxy-3-oxoadipate glyoxylate-lyase (carboxylating)
   2-Hydroxy-3-oxoadipate + CO2 ⇌ 2-Oxoglutarate + glyoxylate + H+  (cytosol)
   Genes: REQ_RS18160 or WP_013416957.1

2. Glyoxylate Oxidase
   glyoxylate + H2O + NAD+ → 2 H+ + NADH + oxalate(2-)  (cytosol)
   Genes: REQ_RS10370 or REQ_RS17735 or REQ_RS09225 or WP_013415347.1 or WP_041674190.1 or WP_013417244.1 or REQ_RS20165 or REQ_RS17695 or REQ_RS01950 or WP_005517093.1 or WP_013416951.1 or REQ_RS06720 or WP_013416910.1 or WP_013416783.1 or REQ_RS18115 or WP_013414654.1 or REQ_RS00495

3. Glyoxylate:NADP+ oxidoreductase (CoA-oxalylating)
   CoA + glyoxylate + NADP+ ⇌ NADPH + oxalyl-CoA  (cytosol)
   Genes: WP_041673987.1

4. Glyoxylate synthase, reversible, EC 2.3.3.9
   CoA + H+ + L-malate ⇌ Acetyl-CoA + glyoxylate + H2O  (cytosol)
   Genes: 685727.3.2434_45.peg

5. Formate Dehydrogenase, EC 1.2.1.2
   Formate + NAD+ → CO2 + NADH  (cytosol)
   Genes: (REQ_RS22060 or REQ_RS14680) or (REQ_RS06070 or REQ_RS06065) or REQ_RS06060 or REQ_RS14685

6. Glycoaldehyde:CO2 ligase, EC 4.1.1.40
   CO2 + glycolaldehyde → H+ + 3-hydroxypyruvate  (cytosol)
   Genes: REQ_RS16470 or WP_013415297.1 or WP_005514551.1 or WP_013417054.1

7. Phosphoglycolate Phosphatase, EC 3.1.3.18
   2-phosphonatoglycolate(3-) + H2O → glycolate + phosphate  (cytosol)
   Genes: REQ_RS14100

8. Glycolate oxidase, EC 1.1.3.15
   glycolate + O2 → glyoxylate + Hydrogen peroxide  (cytosol)
   Genes: unknown gene and REQ_RS20545

9. Glycolate oxidase, EC 1.1.3.15
   glycolate + Ubiquinone-8 → glyoxylate + Ubiquinol-8  (cytosol)
   Genes: unknown gene and REQ_RS20545 and unknown gene

10. Glycolate oxidase, EC 1.1.3.15
   glycolate + Menaquinone 8 → glyoxylate + Menaquinol 8  (cytosol)
   Genes: REQ_RS20545 and unknown genes

11. Glycolate oxidase, EC 1.1.3.15
   2-Demethylmenaquinone 8 + glycolate → 2-Demethylmenaquinol 8 + glyoxylate  (cytosol)
   Genes: unknown gene and REQ_RS20545 and unknown gene

12. (R,R)-tartrate carboxy-lyase (D-glycerate-forming), EC 4.1.1.73
   H+ + L-tartrate ⇌ CO2 + D-glycerate  (cytosol)
   Genes: REQ_RS02460 or WP_005515899.1

13. trans-2,3-Epoxysuccinate hydrolase
   trans-2,3-Epoxysuccinate + H2O ⇌ meso-Tartrate  (cytosol)
   Genes: REQ_RS22280 or WP_005516871.1

Subsystem: Glyoxylate and dicarboxylate metabolism